Photosynthesis > photophosphorylation > chlororespiration > NADH dehydrogenase-like (NDH) complex > lumen subcomplex L
Tripterygium wilfordii, MapMan bin assignment (PLAZA 5.0)

Identifier: 1.1.8.1.4
Parent bin: Photosynthesis > photophosphorylation > chlororespiration > NADH dehydrogenase-like (NDH) complex
Child terms with annotated genes: Photosynthesis > photophosphorylation > chlororespiration > NADH dehydrogenase-like (NDH) complex > lumen subcomplex L > component PnsL2/PQL1 (1); Photosynthesis > photophosphorylation > chlororespiration > NADH dehydrogenase-like (NDH) complex > lumen subcomplex L > component PnsL3/PQL2 (1); Photosynthesis > photophosphorylation > chlororespiration > NADH dehydrogenase-like (NDH) complex > lumen subcomplex L > component PnsL4 (1); Photosynthesis > photophosphorylation > chlororespiration > NADH dehydrogenase-like (NDH) complex > lumen subcomplex L > component PnsL5 (2)

Photosynthesis > photophosphorylation > chlororespiration > NADH dehydrogenase-like (NDH) complex > lumen subcomplex L > component PnsL2/PQL1 (1):
TWI31G0118

Photosynthesis > photophosphorylation > chlororespiration > NADH dehydrogenase-like (NDH) complex > lumen subcomplex L > component PnsL3/PQL2 (1):
- TWI38G1768

Photosynthesis > photophosphorylation > chlororespiration > NADH dehydrogenase-like (NDH) complex > lumen subcomplex L > component PnsL4 (1):
TWI77G0598

Photosynthesis > photophosphorylation > chlororespiration > NADH dehydrogenase-like (NDH) complex > lumen subcomplex L > component PnsL5 (2):
TWI36G1079, TWI75G1364
